Organism: Rattus norvegicus (translated from human by orthology)
Evidence: text mining, prediction, high-throughput screens or automatic expansion of pathway diagrams; not curated as such by hand

Text-mined or predicted regulation:
1. E2f4 regulates transcription of [this gene product] [HTRIdb, PAZAR, DoRothEA confidence D; PMID 17531812]
2. Transcription factors without a cited paper, each regulates transcription of [this gene product]: A0A8I5ZMQ8 [ENCODE-proximal]; Tfap2c [PAZAR, DoRothEA confidence D]

Target: Fam90a1l1
Identifier: A0A8I6A0V4